Pathway: Sulfur metabolism - Thioalkalivibrio sulfidiphilus
KEGG pathway tgr00920
Organism: Thioalkalivibrio sulfidiphilus (Prokaryotes > Bacteria > other Gammaproteobacteria > Thioalkalivibrio)
Projected from a reference pathway through KEGG orthologs, so not all of it need apply to this organism.
Class: Metabolism > Energy metabolism

Dissimilatory sulfate reduction, sulfate => H2S (module M00596, complete in this genome):
1) Sulfate <=> Adenylyl sulfate. ATP + Sulfate <=> Diphosphate + Adenylyl sulfate (R00529, EC 2.7.7.4). Catalysed by sulfate adenylyltransferase: Tgr7_0353.
2) Adenylyl sulfate <=> Sulfite. AMP + Sulfite + FAD <=> Adenylyl sulfate + FADH2 (R08553, EC 1.8.99.2). Catalysed by adenylylsulfate reductase, subunit A: Tgr7_0350; adenylylsulfate reductase, subunit B: Tgr7_0351.
3) Sulfite <=> Protein-trisulfide. Protein-trisulfide + NAD+ + 3 H2O <=> Protein dithiol + Sulfite + NADH + H+ (R00861, EC 1.8.1.22). Catalysed by dissimilatory sulfite reductase alpha subunit: Tgr7_2185; dissimilatory sulfite reductase beta subunit: Tgr7_2186; dissimilatory sulfite reductase flavoprotein subunit: Tgr7_2193.
4) Protein-trisulfide <=> Hydrogen sulfide. Hydrogen sulfide + Protein dithiol + 2 p-Benzoquinone <=> Protein-trisulfide + 2 Hydroquinone (R13227, EC 1.8.5.10). Catalysed by [DsrC]-trisulfide reductase subunit M: Tgr7_2191; [DsrC]-trisulfide reductase subunit K: Tgr7_2192; [DsrC]-trisulfide reductase subunit J: Tgr7_2194; [DsrC]-trisulfide reductase subunit O: Tgr7_2195; [DsrC]-trisulfide reductase subunit P: Tgr7_2196.

Further reactions:
* L-Serine => O-Acetyl-L-serine. L-Serine + Acetyl-CoA <=> O-Acetyl-L-serine + CoA (R00586, EC 2.3.1.30). Catalysed by serine O-acetyltransferase: Tgr7_2061, Tgr7_2377.
* Thiosulfate => Sulfate. Thiosulfate + 5 H2O + 8 Ferricytochrome c <=> 2 Sulfate + 8 Ferrocytochrome c + 10 H+ (R10151). Catalysed by L-cysteine S-thiosulfotransferase: Tgr7_0313, Tgr7_0853, Tgr7_0855, Tgr7_0857; L-cysteine S-thiosulfotransferase: Tgr7_0314, Tgr7_0854, Tgr7_0856, Tgr7_0858; S-sulfosulfanyl-L-cysteine sulfohydrolase: Tgr7_2223; sulfur-oxidizing protein SoxY: Tgr7_0037, Tgr7_2221; sulfur-oxidizing protein SoxZ: Tgr7_0036, Tgr7_2222.
* Hydrogen sulfide => Sulfur. Hydrogen sulfide + 2 Ferricytochrome c <=> Sulfur + 2 Ferrocytochrome c + 2 H+ (R09499, EC 1.8.2.3). Catalysed by sulfide dehydrogenase [flavocytochrome c] flavoprotein chain: Tgr7_0686, Tgr7_1737, Tgr7_3048; cytochrome subunit of sulfide dehydrogenase: Tgr7_0685, Tgr7_1738, Tgr7_3047.
* 3'-Phosphoadenylyl sulfate => Adenylyl sulfate. 3'-Phosphoadenylyl sulfate + H2O <=> Adenylyl sulfate + Orthophosphate (R00508, EC 3.1.3.7). Catalysed by 3'(2'), 5'-bisphosphate nucleotidase: Tgr7_2932.
* O-Succinyl-L-homoserine + Hydrogen sulfide => Succinate + L-Homocysteine. O-Succinyl-L-homoserine + Hydrogen sulfide <=> L-Homocysteine + Succinate (R01288, EC 2.5.1.-). Catalysed by O-succinylhomoserine sulfhydrylase: Tgr7_0930.
* Sulfite => Sulfate. Sulfite + Quinone + H2O <=> Sulfate + Hydroquinone (R11487, EC 1.8.5.6). Catalysed by sulfite dehydrogenase (quinone) subunit SoeA: Tgr7_0340; sulfite dehydrogenase (quinone) subunit SoeB: Tgr7_0339; sulfite dehydrogenase (quinone) subunit SoeC: Tgr7_0338.
* Thiosulfate => Sulfite. Thiosulfate + Cyanide ion <=> Sulfite + Thiocyanate (R01931, EC 2.8.1.1). Catalysed by thiosulfate sulfurtransferase: Tgr7_0258.
* L-Homoserine => O-Succinyl-L-homoserine. Succinyl-CoA + L-Homoserine <=> CoA + O-Succinyl-L-homoserine (R01777, EC 2.3.1.46). Catalysed by homoserine O-succinyltransferase/O-acetyltransferase: Tgr7_0495.
* Trithionate + HO- + NAD+ + 2 H2O <=> 3 HSO3- + NADH + H+ (R00295, EC 1.8.1.22). Catalysed by dissimilatory sulfite reductase alpha subunit: Tgr7_2185; dissimilatory sulfite reductase beta subunit: Tgr7_2186; dissimilatory sulfite reductase flavoprotein subunit: Tgr7_2193.

Modules complete in this genome:
* Sulfur oxidation, SOX system, thiosulfate => sulfate (M00595)
* Dissimilatory sulfate reduction, sulfate => H2S (M00596)
* Sulfide oxidation, sulfide => sulfur (M00985)
